Organism: Caballeronia pedi. Proteins placed by automatic annotation (unreviewed entries).

Member: phenylacetate--CoA ligase (EC 6.2.1.30). Genes: AWB80_06881 (A0A158DH34), AWB80_08387 (A0A158E6P1)
  2-phenylacetate + ATP + CoA = phenylacetyl-CoA + AMP + diphosphate [RHEA:20956]

Pathway: phenylacetate degradation (aromatic compound metabolism) in Caballeronia pedi.
